AGORA2 Alcaligenes faecalis subsp faecalis NBRC 13111: CoA synthesis
Organism: Alcaligenes faecalis subsp faecalis NBRC 13111
11 reactions and 10 genes.

- apoprotein + CoA -> acyl carrier protein + H+ + adenosine 3,5-bismonophosphate(4-) in the cytosol. acyl-carrier protein synthase (EC 2.7.8.7), encoded by g.239717.CDS.990. MetaNetX MNXR81542.
- 2-Dehydropantoate <-> 3-methyl-2-oxobutanoate + formaldehyde in the cytosol. 2 dehydropantoate formaldehyde lyase 3 methyl 2 oxobutanoate forming, encoded by g.239717.CDS.2779. MetaNetX MNXR7147.
- 3-methyl-2-oxobutanoate + H2O + 5,10-Methylenetetrahydrofolate -> 2-Dehydropantoate + 5,6,7,8-Tetrahydrofolate in the cytosol. 3-methyl-2-oxobutanoate hydroxymethyltransferase (EC 2.1.2.11), encoded by g.239717.CDS.2524 or g.239717.CDS.2779. MetaNetX MNXR3626.
- 2-Dehydropantoate + H+ + NADPH <-> NADP+ + (R)-Pantoate in the cytosol. 2 dehydropantoate 2 reductase (EC 1.1.1.169), encoded by g.239717.CDS.3220 or g.239717.CDS.2642. MetaNetX MNXR1788.
- beta-alanine + ATP + (R)-Pantoate -> AMP + H+ + (R)-Pantothenate + Diphosphate in the cytosol. pantothenate synthase (EC 6.3.2.1), encoded by g.239717.CDS.2022. MetaNetX MNXR4088.
- ATP + (R)-Pantothenate -> D-4-Phosphopantothenate + ADP + H+ in the cytosol. Pantothenate Kinase (EC 2.7.1.33), encoded by g.239717.CDS.1892. Rhea 16376; KEGG R03018; MetaNetX MNXR103050.
- D-4-Phosphopantothenate + ATP + L-cysteine -> N-((R)-4-Phosphopantothenoyl)-L-cysteine + AMP + H+ + Diphosphate in the cytosol. Phosphopantothenate-Cysteine Ligase (EC 6.3.2.-, 6.3.2.5), encoded by g.239717.CDS.3067. Rhea 25159; KEGG R04230; MetaNetX MNXR103120.
- N-((R)-4-Phosphopantothenoyl)-L-cysteine + H+ -> CO2 + Pantetheine 4-phosphate in the cytosol. Phosphopantothenoylcysteine Decarboxylase (EC 4.1.1.36), encoded by g.239717.CDS.3067 and g.239717.CDS.3067. Rhea 16796; KEGG R03269; MetaNetX MNXR103098.
- ATP + H+ + Pantetheine 4-phosphate -> Dephospho-CoA + Diphosphate in the cytosol. Phosphopantetheine Adenylyltransferase (Ec 2.7.7.3), encoded by g.239717.CDS.3212. MetaNetX MNXR4514.
- ATP + Dephospho-CoA -> ADP + CoA + H+ in the cytosol. Dephospho Coenzyme A Kinase (EC 2.7.1.24), encoded by g.239717.CDS.2477. Rhea 18248; KEGG R00130; MetaNetX MNXR97762.
- D-4-Phosphopantothenate + CTP + L-cysteine -> N-((R)-4-Phosphopantothenoyl)-L-cysteine + CMP + H+ + Diphosphate in the cytosol. (R)-4-Phosphopantothenate:L-Cysteine Ligase Ec:6.3.2.5, encoded by g.239717.CDS.3067. MetaNetX MNXR4400.